One subsystem of EMBL GEMs Microbulbifer mangrovi DD 13, a genome-scale metabolic model of Microbulbifer mangrovi DD 13: 14 reactions and 19 genes.
The model file names no subsystems; reactions are grouped by the subsystem or pathway that their identifiers have in BiGG, VMH, KEGG or MetaCyc, so a group may be only a fragment of its pathway.

reaction | equation | compartment | EC | gene rule | PMID
Alanyl aminopeptidase (cys-gly) | Cys-Gly + H2O => L-Cysteine + Glycine | cytosol | 3.4.13.18 | WP_078083077.1 or WP_078083585.1 or WP_078083632.1 or WP_078084204.1 or WP_078085591.1 or WP_078085956.1 | -
Cysteine synthase  Thiosulfate | O-Acetyl-L-serine + Reduced thioredoxin + Thiosulfate <=> Acetate + L-Cysteine + H+ + Sulfite + Oxidized thioredoxin | cytosol | 2.5.1.47, 2.5.1.49, 4.2.99.8 | WP_078083684.1 | -
Cysteine Desulfhydrase | L-Cysteine + H2O => Hydrogen sulfide + Ammonium + Pyruvate | cytosol | 4.4.1.8 | WP_078085535.1 | -
Cysteine synthase | O-Acetyl-L-serine + Hydrogen sulfide => Acetate + L-Cysteine + H+ | cytosol | 2.5.1.65 | WP_078083684.1 or WP_078084260.1 | -
Cysteine desulfurase | L-Cysteine => L-Alanine + Sulfur | cytosol | - | WP_078084204.1 | -
Cysteine synthase | O-Acetyl-L-serine + Hydrogen sulfide => Acetate + L-Cysteine | cytosol | 2.5.1.47, 2.5.1.65 | WP_078083684.1 | -
Sulfate adenyltransferase | ATP + GTP + H2O + Sulfate => Adenosine 5'-phosphosulfate + GDP + Phosphate + Diphosphate | cytosol | 2.7.7.4 | WP_078083964.1 | -
Adenylyl-sulfate kinase | Adenosine 5'-phosphosulfate + ATP => ADP + H+ + 3'-Phosphoadenylyl sulfate | cytosol | 2.7.1.25 | WP_078082744.1 or WP_078085072.1 | -
Phosphoadenylyl-sulfate reductase (thioredoxin) | 3'-Phosphoadenylyl sulfate + Reduced thioredoxin => 2 H+ + Adenosine 3',5'-bisphosphate + Sulfite + Oxidized thioredoxin | cytosol | 1.8.4.8 | WP_078082904.1 or WP_078085753.1 or WP_078085905.1 or (WP_078082904.1 and WP_078085753.1) or (WP_078085753.1 and WP_078085905.1) | -
3',5'-bisphosphate nucleotidase | H2O + Adenosine 3',5'-bisphosphate => AMP + Phosphate | cytosol | 3.1.3.7 | WP_078083685.1 | -
Phosphoadenylyl-sulfate reductase (glutaredoxin) | Glutaredoxin (reduced) + 3'-Phosphoadenylyl sulfate => Glutaredoxin (oxidized) + 2 H+ + Adenosine 3',5'-bisphosphate + Sulfite | cytosol | 1.8.4.8 | WP_078084413.1 or WP_078085447.1 or (WP_078084413.1 and WP_078085753.1) or (WP_078085447.1 and WP_078085753.1) | -
Serine O-acetyltransferase | Acetyl-CoA + L-Serine <=> O-Acetyl-L-serine + CoA | cytosol | 2.3.1.30 | WP_078085251.1 | -
O-acetyl-L-serine sulfhydrylase | O-Acetyl-L-serine + Thiosulfate => Acetate + S-Sulfo-L-cysteine | cytosol | 2.5.1.47 | WP_078083684.1 | -
S-sulfo-L-cysteine sulfite lyase | 2 Reduced glutathione + S-Sulfo-L-cysteine => L-Cysteine + Oxidized glutathione + H+ + Sulfite | cytosol | - | - | -

Genes: WP_078082744.1, WP_078085072.1, WP_078083684.1, WP_078083077.1, WP_078083585.1, WP_078083632.1, WP_078084204.1, WP_078085591.1, WP_078085956.1, WP_078083685.1, WP_078085535.1, WP_078084260.1, WP_078082904.1, WP_078085753.1, WP_078085905.1, WP_078084413.1, WP_078085447.1, WP_078083964.1, WP_078085251.1

Subsystem: Cysteine Metabolism